A KEGG organism pathway
Organism: Yersinia rochesterensis (Prokaryotes > Bacteria > Enterobacteria > Yersinia)
Derived from the reference map by orthology, which does not show that the pathway is active here.

Reaction sequence 1:
1) L-Glutamate => L-Glutamyl-tRNA(Glu). tRNA(Glu) + L-Glutamate + ATP <=> L-Glutamyl-tRNA(Glu) + Diphosphate + AMP (R05578, EC 6.1.1.17). Catalysed by glutamyl-tRNA synthetase: gltX (CH54_1284).
2) L-Glutamyl-tRNA(Glu) => (S)-4-Amino-5-oxopentanoate. L-Glutamyl-tRNA(Glu) + NADPH + H+ <=> (S)-4-Amino-5-oxopentanoate + tRNA(Glu) + NADP+ (R04109, EC 1.2.1.70). Catalysed by glutamyl-tRNA reductase: hemA (CH54_656).
3) (S)-4-Amino-5-oxopentanoate => 5-Aminolevulinate. 5-Aminolevulinate <=> (S)-4-Amino-5-oxopentanoate (R02272, EC 5.4.3.8). Catalysed by glutamate-1-semialdehyde 2,1-aminomutase: hemL (CH54_1720).
4) 5-Aminolevulinate => Porphobilinogen. 2 5-Aminolevulinate <=> Porphobilinogen + 2 H2O (R00036, EC 4.2.1.24). Catalysed by porphobilinogen synthase: CH54_2847.
5) Porphobilinogen => Hydroxymethylbilane. 4 Porphobilinogen + H2O <=> Hydroxymethylbilane + 4 Ammonia (R00084, EC 2.5.1.61). Catalysed by hydroxymethylbilane synthase: hemC (CH54_2772).
6) Hydroxymethylbilane => Uroporphyrinogen III. Hydroxymethylbilane <=> Uroporphyrinogen III + H2O (R03165, EC 4.2.1.75). Catalysed by uroporphyrinogen-III synthase: CH54_2771.
7) Uroporphyrinogen III => Coproporphyrinogen III. Uroporphyrinogen III <=> Coproporphyrinogen III + 4 CO2 (R03197, EC 4.1.1.37). Catalysed by uroporphyrinogen decarboxylase: hemE (CH54_2890).
8) Coproporphyrinogen III => Protoporphyrinogen IX. Coproporphyrinogen III + Oxygen <=> Protoporphyrinogen IX + 2 CO2 + 2 H2O (R03220, EC 1.3.3.3). Catalysed by coproporphyrinogen III oxidase: CH54_1315. Alternatively: Coproporphyrinogen III + 2 S-Adenosyl-L-methionine <=> Protoporphyrinogen IX + 2 CO2 + 2 L-Methionine + 2 5'-Deoxyadenosine (R06895, EC 1.3.98.3). Catalysed by oxygen-independent coproporphyrinogen III oxidase: hemN (CH54_2563).
9) Protoporphyrinogen IX => Protoporphyrin. Protoporphyrinogen IX + 3 Quinone <=> Protoporphyrin + 3 Hydroquinone (R09489, EC 1.3.5.3). Catalysed by menaquinone-dependent protoporphyrinogen oxidase: CH54_2857.
10) Protoporphyrin => Heme. Protoporphyrin + Fe2+ <=> Heme + 2 H+ (R00310, EC 4.98.1.1). Catalysed by protoporphyrin/coproporphyrin ferrochelatase: hemH (CH54_3732).

Reaction sequence 2:
1) Cob(II)yrinate a,c diamide => Adenosyl cobyrinate a,c diamide. 2 ATP + 2 Cob(II)yrinate a,c diamide + [Reduced NADPH---hemoprotein reductase] <=> 2 Triphosphate + 2 Adenosyl cobyrinate a,c diamide + [Oxidized NADPH---hemoprotein reductase] (R12184, EC 2.5.1.17). Catalysed by cob(I)alamin adenosyltransferase: cobO (CH54_501).
2) Adenosyl cobyrinate a,c diamide => Adenosyl cobyrinate hexaamide. Adenosyl cobyrinate a,c diamide + 4 L-Glutamine + 4 ATP + 4 H2O <=> Adenosyl cobyrinate hexaamide + 4 L-Glutamate + 4 Orthophosphate + 4 ADP (R05225, EC 6.3.5.10). Catalysed by adenosylcobyric acid synthase: cobQ (CH54_921).
3) Adenosyl cobyrinate hexaamide => Adenosyl cobinamide. ATP + Adenosyl cobyrinate hexaamide + (R)-1-Aminopropan-2-ol <=> ADP + Orthophosphate + Adenosyl cobinamide (R07302, EC 6.3.1.10). Catalysed by adenosylcobinamide-phosphate synthase: cobD (CH54_936).
4) Adenosyl cobinamide => Adenosyl cobinamide phosphate. Adenosyl cobinamide + ATP <=> Adenosyl cobinamide phosphate + ADP (R05221, EC 2.7.1.156). Catalysed by adenosylcobinamide kinase / adenosylcobinamide-phosphate guanylyltransferase: CH54_920. Alternatively: Adenosyl cobinamide + GTP <=> Adenosyl cobinamide phosphate + GDP (R06558, EC 2.7.1.156). Catalysed by adenosylcobinamide kinase / adenosylcobinamide-phosphate guanylyltransferase: CH54_920.
* Alternative to steps 3-4: Adenosyl cobyrinate hexaamide => Adenosyl cobinamide phosphate. Adenosyl cobyrinate hexaamide + D-1-Aminopropan-2-ol O-phosphate + ATP <=> Adenosyl cobinamide phosphate + ADP + Orthophosphate (R06529, EC 6.3.1.10). Catalysed by adenosylcobinamide-phosphate synthase: cobD.
5) Adenosyl cobinamide phosphate => Adenosine-GDP-cobinamide. Adenosyl cobinamide phosphate + GTP <=> Adenosine-GDP-cobinamide + Diphosphate (R05222, EC 2.7.7.62). Catalysed by adenosylcobinamide kinase / adenosylcobinamide-phosphate guanylyltransferase: CH54_920.
6) New starting compound: Dimethylbenzimidazole => N1-(5-Phospho-alpha-D-ribosyl)-5,6-dimethylbenzimidazole. Nicotinate D-ribonucleotide + Dimethylbenzimidazole <=> Nicotinate + N1-(5-Phospho-alpha-D-ribosyl)-5,6-dimethylbenzimidazole + H+ (R04148, EC 2.4.2.21). Catalysed by nicotinate-nucleotide--dimethylbenzimidazole phosphoribosyltransferase: cobT (CH54_917).
7) N1-(5-Phospho-alpha-D-ribosyl)-5,6-dimethylbenzimidazole => alpha-Ribazole. N1-(5-Phospho-alpha-D-ribosyl)-5,6-dimethylbenzimidazole + H2O <=> alpha-Ribazole + Orthophosphate (R04594, EC 3.1.3.73). Catalysed by alpha-ribazole phosphatase: cobC (CH54_918).
8) Adenosine-GDP-cobinamide + alpha-Ribazole => Cobamide coenzyme. Cobamide coenzyme + GMP <=> Adenosine-GDP-cobinamide + alpha-Ribazole (R05223, EC 2.7.8.26). Catalysed by adenosylcobinamide-GDP ribazoletransferase: cobS (CH54_919).

Reaction sequence 3:
1) L-Glutamyl-tRNA(Glu) => (S)-4-Amino-5-oxopentanoate. Reaction R04109 (hemA), as in step 2 of reaction sequence 1.
2) (S)-4-Amino-5-oxopentanoate => 5-Aminolevulinate. Reaction R02272 (hemL), as in step 3 of reaction sequence 1.
3) 5-Aminolevulinate => Porphobilinogen. Reaction R00036 (CH54_2847), as in step 4 of reaction sequence 1.
4) Porphobilinogen => Hydroxymethylbilane. Reaction R00084 (hemC), as in step 5 of reaction sequence 1.
5) Hydroxymethylbilane => Uroporphyrinogen III. Reaction R03165 (CH54_2771), as in step 6 of reaction sequence 1.
6) Uroporphyrinogen III => Precorrin 2. 2 S-Adenosyl-L-methionine + Uroporphyrinogen III <=> 2 S-Adenosyl-L-homocysteine + Precorrin 2 (R03194, EC 2.1.1.107). Catalysed by uroporphyrin-III C-methyltransferase / precorrin-2 dehydrogenase / sirohydrochlorin ferrochelatase: cobA (CH54_1695), cobA (CH54_2299); uroporphyrin-III C-methyltransferase: cobA (CH54_961); uroporphyrin-III C-methyltransferase: CH54_2770.
7) Precorrin 2 => Sirohydrochlorin. Precorrin 2 + NAD+ <=> Sirohydrochlorin + NADH + H+ (R03947, EC 1.3.1.76). Catalysed by uroporphyrin-III C-methyltransferase / precorrin-2 dehydrogenase / sirohydrochlorin ferrochelatase: cobA.
8) Sirohydrochlorin => Siroheme. Siroheme + 2 H+ <=> Fe2+ + Sirohydrochlorin (R02864, EC 4.99.1.4). Catalysed by uroporphyrin-III C-methyltransferase / precorrin-2 dehydrogenase / sirohydrochlorin ferrochelatase: cobA.

Reaction sequence 4:
1) Uroporphyrinogen III => Precorrin 2. Reaction R03194 (cobA, CH54_2770), as in step 6 of reaction sequence 3.
2) Precorrin 2 => Sirohydrochlorin. Reaction R03947 (cobA), as in step 7 of reaction sequence 3.
3) Sirohydrochlorin => Cobalt-sirohydrochlorin. Sirohydrochlorin + Cobalt ion <=> Cobalt-sirohydrochlorin + 2 H+ (R05807, EC 4.99.1.3). Catalysed by sirohydrochlorin cobaltochelatase: CH54_927.
4) Cobalt-sirohydrochlorin => Cobalt-factor III. Cobalt-sirohydrochlorin + S-Adenosyl-L-methionine <=> Cobalt-factor III + S-Adenosyl-L-homocysteine (R05808, EC 2.1.1.151). Catalysed by precorrin-2/cobalt-factor-2 C20-methyltransferase: cobI (CH54_926).
5) Cobalt-factor III => Cobalt-precorrin 4. S-Adenosyl-L-methionine + Cobalt-factor III + Reduced acceptor <=> S-Adenosyl-L-homocysteine + Cobalt-precorrin 4 + Acceptor (R11580, EC 2.1.1.272). Catalysed by precorrin-3B C17-methyltransferase / cobalt-factor III methyltransferase: cobJ (CH54_929).
6) Cobalt-precorrin 4 => Cobalt-precorrin 5A. Cobalt-precorrin 4 + S-Adenosyl-L-methionine <=> Cobalt-precorrin 5A + S-Adenosyl-L-homocysteine (R05810, EC 2.1.1.271). Catalysed by precorrin-4/cobalt-precorrin-4 C11-methyltransferase: cobM (CH54_931).
7) Cobalt-precorrin 5A => Cobalt-precorrin 5B. Cobalt-precorrin 5A + H2O <=> Cobalt-precorrin 5B + Acetaldehyde (R07772, EC 3.7.1.12). Catalysed by cobalt-precorrin 5A hydrolase: CH54_930.
8) Cobalt-precorrin 5B => Cobalt-precorrin 6. Cobalt-precorrin 5B + S-Adenosyl-L-methionine <=> Cobalt-precorrin 6 + S-Adenosyl-L-homocysteine (R07773, EC 2.1.1.195). Catalysed by cobalt-precorrin-5B (C1)-methyltransferase: cbiD (CH54_934).
9) Cobalt-precorrin 6 => Cobalt-dihydro-precorrin 6. Cobalt-precorrin 6 + NADH + H+ <=> Cobalt-dihydro-precorrin 6 + NAD+ (R05812, EC 1.3.1.106). Catalysed by precorrin-6A/cobalt-precorrin-6A reductase: cobK (CH54_928).
10) Cobalt-dihydro-precorrin 6 => Cobalt-precorrin 7. Cobalt-dihydro-precorrin 6 + S-Adenosyl-L-methionine <=> Cobalt-precorrin 7 + S-Adenosyl-L-homocysteine + CO2 (R07774, EC 2.1.1.196). Catalysed by cobalt-precorrin-6B (C15)-methyltransferase: cbiT (CH54_932).
11) Cobalt-precorrin 7 => Cobalt-precorrin 8. Cobalt-precorrin 7 + S-Adenosyl-L-methionine <=> Cobalt-precorrin 8 + S-Adenosyl-L-homocysteine (R07775, EC 2.1.1.289). Catalysed by cobalt-precorrin-7 (C5)-methyltransferase: cbiE (CH54_933).
12) Cobalt-precorrin 8 <=> Cobyrinate (R05814, EC 5.4.99.60). Catalysed by precorrin-8X/cobalt-precorrin-8 methylmutase: CH54_935.
13) Cobyrinate => Cob(II)yrinate a,c diamide. Cobyrinate + 2 L-Glutamine + 2 ATP + 2 H2O <=> Cob(II)yrinate a,c diamide + 2 L-Glutamate + 2 ADP + 2 Orthophosphate (R05815, EC 6.3.5.11). Catalysed by cobyrinic acid a,c-diamide synthase: cobB (CH54_937).

Reaction sequence 5 (genes listed for only part of it):
1) Uroporphyrinogen III => Precorrin 2. Reaction R03194 (cobA, CH54_2770), as in step 6 of reaction sequence 3.
2) Precorrin 2 => Precorrin 3A. S-Adenosyl-L-methionine + Precorrin 2 <=> S-Adenosyl-L-homocysteine + Precorrin 3A + H+ (R03948, EC 2.1.1.130). Catalysed by precorrin-2/cobalt-factor-2 C20-methyltransferase: cobI.
3) Precorrin 3A => Precorrin 3B. Reaction R05217. No gene is listed for this step.
4) Precorrin 3B => Precorrin 4. S-Adenosyl-L-methionine + Precorrin 3B <=> S-Adenosyl-L-homocysteine + Precorrin 4 (R05180, EC 2.1.1.131). Catalysed by precorrin-3B C17-methyltransferase / cobalt-factor III methyltransferase: cobJ.
5) Precorrin 4 => Precorrin 5. S-Adenosyl-L-methionine + Precorrin 4 <=> S-Adenosyl-L-homocysteine + Precorrin 5 (R05181, EC 2.1.1.133). Catalysed by precorrin-4/cobalt-precorrin-4 C11-methyltransferase: cobM.
6) Precorrin 5 => Precorrin 6X. Reaction R05219. No gene is listed for this step.
7) Precorrin 6X => Precorrin 6Y. Precorrin 6Y + NADP+ <=> Precorrin 6X + NADPH + H+ (R05150, EC 1.3.1.54). Catalysed by precorrin-6A/cobalt-precorrin-6A reductase: cobK.
8) Precorrin 6Y => Precorrin 8X. Reaction R05149. No gene is listed for this step.
9) Precorrin 8X <=> Hydrogenobyrinate (R05177, EC 5.4.99.61). Catalysed by precorrin-8X/cobalt-precorrin-8 methylmutase: CH54_935.
10) Hydrogenobyrinate => Hydrogenobyrinate a,c diamide. Hydrogenobyrinate + 2 L-Glutamine + 2 ATP + 2 H2O <=> Hydrogenobyrinate a,c diamide + 2 Orthophosphate + 2 L-Glutamate + 2 ADP (R05224, EC 6.3.5.9). Catalysed by cobyrinic acid a,c-diamide synthase: cobB.
11) Hydrogenobyrinate a,c diamide => Cob(II)yrinate a,c diamide. Reaction R05227. No gene is listed for this step.

Further reactions:
* Coproporphyrin III => Fe-coproporphyrin III. Fe-coproporphyrin III + 2 H+ <=> Coproporphyrin III + Fe2+ (R11329, EC 4.99.1.9). Catalysed by protoporphyrin/coproporphyrin ferrochelatase: hemH.
* Cob(I)yrinate a,c diamide => Adenosyl cobyrinate a,c diamide. Cob(I)yrinate a,c diamide + ATP <=> Adenosyl cobyrinate a,c diamide + Triphosphate (R05220, EC 2.5.1.17). Catalysed by cob(I)alamin adenosyltransferase: cobO.
* Uroporphyrinogen I => Coproporphyrinogen I. Uroporphyrinogen I <=> Coproporphyrinogen I + 4 CO2 (R04972, EC 4.1.1.37). Catalysed by uroporphyrinogen decarboxylase: hemE.
* Fe2+ => Fe3+. Oxygen + 4 Fe2+ + 4 H+ <=> 4 Fe3+ + 2 H2O (R00078, EC 1.16.3.1). Catalysed by bacterioferritin: bfr (CH54_2255).
* Heme => Heme O. Heme + H2O + trans,trans-Farnesyl diphosphate <=> Heme O + Diphosphate (R07411, EC 2.5.1.141). Catalysed by heme o synthase: cyoE (CH54_3676).
* Cob(I)alamin => Cobamide coenzyme. ATP + Cob(I)alamin <=> Triphosphate + Cobamide coenzyme (R01492, EC 2.5.1.17). Catalysed by cob(I)alamin adenosyltransferase: cobO.
* L-Threonine => L-Threonine O-3-phosphate. L-Threonine + ATP <=> L-Threonine O-3-phosphate + ADP (R06531, EC 2.7.1.177). Catalysed by L-threonine kinase: CH54_963.
* L-Threonine O-3-phosphate => D-1-Aminopropan-2-ol O-phosphate. L-Threonine O-3-phosphate <=> D-1-Aminopropan-2-ol O-phosphate + CO2 (R06530, EC 4.1.1.81). Catalysed by threonine-phosphate decarboxylase: CH54_962.
* Cobinamide => Adenosyl cobinamide. ATP + Cobinamide <=> Triphosphate + Adenosyl cobinamide (R07268, EC 2.5.1.17). Catalysed by cob(I)alamin adenosyltransferase: cobO.

Name of this pathway: Porphyrin metabolism - Yersinia rochesterensis
KEGG pathway ykr00860
Class: Metabolism > Metabolism of cofactors and vitamins

Modules complete in this genome:
* Heme biosynthesis, plants and bacteria, glutamate => heme (M00121)
* Cobalamin biosynthesis, cobyrinate a,c-diamide => cobalamin (M00122)
* Siroheme biosynthesis, glutamyl-tRNA => siroheme (M00846)
